Chromatin organisation > post-translational histone modification > histone lysine methylation > class-I histone methyltransferase activities > PRC2 histone methylation complex > associated protein factors > chromatin-silencing modulator (BLI)
Vaccinium macrocarpon, MapMan bin assignment (PLAZA 5.0)

Identifier: 12.3.3.2.1.2.3
Parent bin: Chromatin organisation > post-translational histone modification > histone lysine methylation > class-I histone methyltransferase activities > PRC2 histone methylation complex > associated protein factors

Genes assigned to this bin (1):
- vmacro15908
